Molybdopterin biosynthesis in Cinclus mexicanus

Class: Cofactor biosynthesis. Proteins placed by automatic annotation (unreviewed entries).

Other members. Genes: Mocs1_0 (CINMEX_R12512, A0A7L2JQD5), Mocs2_1 (CINMEX_R15175, A0A7L2JZC4)
